Quorum sensing - Methanobrevibacter smithii
KEGG pathway msi02024
Organism: Methanobrevibacter smithii (Prokaryotes > Archaea > Methanobacteriota > Methanobrevibacter)
Projected from a reference pathway through KEGG orthologs, so not all of it need apply to this organism.
Class: Cellular Processes > Cellular community - prokaryotes

Genes:
Msm_1146: anthranilate/para-aminobenzoate synthase component I, TrpE [K01657; EC 4.1.3.27]
Msm_1145: anthranilate/para-aminobenzoate synthase component II, TrpG [K01658; EC 4.1.3.27]
Msm_0374: long-chain fatty-acid-CoA ligase (AMP-forming), CaiC [K01897; EC 6.2.1.3]
Msm_0300: peptide/nickel ABC transporter, solute-binding component [K02035]
Msm_0301: peptide/nickel ABC transporter, permease component, DppB [K02033]
Msm_0302: peptide/nickel ABC transporter, permease component, DppC [K02034]
Msm_0303: peptide/nickel ABC transporter, ATP-binding component, DppD [K02031]
Msm_0304: peptide/nickel ABC transporter, ATP-binding component, DppF [K02032]
Msm_0738: preprotein translocase, SecY subunit, SecY [K03076]
Msm_0701: signal recognition particle GTPase SRP54 [K03110]
Msm_1360: signal recognition particle GTPase SRP54 [K03106; EC 3.6.5.4]
